Riboflavin biosynthesis in Peterkaempfera bronchialis

Class: Cofactor biosynthesis. Proteins placed by automatic annotation (unreviewed entries).

Sub-pathway: 2-hydroxy-3-oxobutyl phosphate from D-ribulose 5-phosphate
Step 1 of 1: 3,4-dihydroxy-2-butanone-4-phosphate synthase (EC 4.1.99.12); GTP cyclohydrolase II (EC 3.5.4.25). Genes: ribBA (C7M71_028635, A0A345T454)
  D-ribulose 5-phosphate = (2S)-2-hydroxy-3-oxobutyl phosphate + formate + H(+) [RHEA:18457]
  GTP + 4 H2O = 2,5-diamino-6-hydroxy-4-(5-phosphoribosylamino)-pyrimidine + formate + 2 phosphate + 3 H(+) [RHEA:23704]

Sub-pathway: 5-amino-6-(D-ribitylamino)uracil from GTP
Step 2 of 4: diaminohydroxyphosphoribosylaminopyrimidine deaminase (EC 3.5.4.26); 5-amino-6-(5-phosphoribosylamino)uracil reductase (EC 1.1.1.193). Genes: ribD (C7M71_028620, A0A345T6Y4)
  2,5-diamino-6-hydroxy-4-(5-phosphoribosylamino)-pyrimidine + H2O + H(+) = 5-amino-6-(5-phospho-D-ribosylamino)uracil + NH4(+) [RHEA:21868]
  5-amino-6-(5-phospho-D-ribitylamino)uracil + NADP(+) = 5-amino-6-(5-phospho-D-ribosylamino)uracil + NADPH + H(+) [RHEA:17845]

Sub-pathway: riboflavin from 2-hydroxy-3-oxobutyl phosphate and 5-amino-6-(D-ribitylamino)uracil
Step 1 of 2: 6,7-dimethyl-8-ribityllumazine synthase (EC 2.5.1.78). Genes: ribH (C7M71_028640, A0A345T455)
  (2S)-2-hydroxy-3-oxobutyl phosphate + 5-amino-6-(D-ribitylamino)uracil = 6,7-dimethyl-8-(1-D-ribityl)lumazine + phosphate + 2 H2O + H(+) [RHEA:26152]
